Organism: Zobellella taiwanensis. Proteins placed by automatic annotation (unreviewed entries).

Sub-pathway: FMN from riboflavin (ATP route)
Step 1 of 1: riboflavin kinase (EC 2.7.1.26); FAD synthase (EC 2.7.7.2). Genes: C7I36_12700 (A0A2P7QMV7)
  riboflavin + ATP = FMN + ADP + H(+) [RHEA:14357]
  FMN + ATP + H(+) = FAD + diphosphate [RHEA:17237]

Pathway: FMN biosynthesis (cofactor biosynthesis) in Zobellella taiwanensis.
